A KEGG organism pathway
Organism: Rhizobium etli bv. mimosae Mim1 (Prokaryotes > Bacteria > Alphaproteobacteria > Rhizobium)
The steps and any description are KEGG's general ones. This genome's genes are matched to them by orthology.

## Reactions
- 1-Acyl-sn-glycerol 3-phosphate => Phosphatidate. Phosphatidate + CoA <=> 1-Acyl-sn-glycerol 3-phosphate + Acyl-CoA (R02241, EC 2.3.1.51). Catalysed by 1-acyl-sn-glycerol-3-phosphate acyltransferase: REMIM1_CH03890.
- UDP-glucose => UDP-6-sulfoquinovose. UDP-glucose + Sulfite <=> UDP-6-sulfoquinovose + H2O (R05775, EC 3.13.1.1). Catalysed by UDP-sulfoquinovose synthase: REMIM1_CH03534.
- Glycerol => sn-Glycerol 3-phosphate. ATP + Glycerol <=> ADP + sn-Glycerol 3-phosphate (R00847, EC 2.7.1.30). Catalysed by glycerol kinase: glpK-2 (REMIM1_CH03172), glpK-3 (REMIM1_PA00029), glpK-1 (REMIM1_CH02411).
- Acyl phosphate + sn-Glycerol 3-phosphate => 1-Acyl-sn-glycerol 3-phosphate. Acyl phosphate + sn-Glycerol 3-phosphate <=> 1-Acyl-sn-glycerol 3-phosphate + Orthophosphate (R12241, EC 2.3.1.275). Catalysed by acyl phosphate:glycerol-3-phosphate acyltransferase: plsY (REMIM1_CH01664).
- 1,2-Diacyl-sn-glycerol => Phosphatidate. ATP + 1,2-Diacyl-sn-glycerol <=> ADP + Phosphatidate (R02240, EC 2.7.1.107). Catalysed by diacylglycerol kinase (ATP): dgkA (REMIM1_CH02461).
- Digalactosyl-diacylglycerol => 1,2-Diacyl-3-beta-D-galactosyl-sn-glycerol. Digalactosyl-diacylglycerol + H2O <=> 1,2-Diacyl-3-beta-D-galactosyl-sn-glycerol + D-Galactose (R04470, EC 3.2.1.22). Catalysed by alpha-galactosidase: melA-1 (REMIM1_PD00090), melA-2 (REMIM1_PD00095).
- Glycerone => Glycerone phosphate. ATP + Glycerone <=> ADP + Glycerone phosphate (R01011, EC 2.7.1.29). Catalysed by triose/dihydroxyacetone kinase / FAD-AMP lyase (cyclizing): REMIM1_CH03029.
- Glycerone => Glycerone phosphate. Phosphoenolpyruvate + Glycerone <=> Pyruvate + Glycerone phosphate (R01012, EC 2.7.1.121). Catalysed by phosphoenolpyruvate---glycerone phosphotransferase subunit DhaK: dhaK (REMIM1_PF00035); phosphoenolpyruvate---glycerone phosphotransferase subunit DhaL: dhaL (REMIM1_PF00034).
- D-Glyceraldehyde <=> D-Glycerate. D-Glyceraldehyde + NAD+ + H2O <=> D-Glycerate + NADH + H+ (R01752, EC 1.2.1.3). Catalysed by aldehyde dehydrogenase (NAD+): REMIM1_PE00458, REMIM1_PE00488, REMIM1_PF00575, REMIM1_PF00553.
- D-Glycerate => 2-Phospho-D-glycerate. D-Glycerate + ATP <=> 2-Phospho-D-glycerate + ADP (R08572, EC 2.7.1.165). Catalysed by glycerate 2-kinase: ttuD (REMIM1_CH01839).
- Glycerol <=> D-Glyceraldehyde. Glycerol + NADP+ <=> D-Glyceraldehyde + NADPH + H+ (R01041, EC 1.1.1.2). Catalysed by alcohol dehydrogenase (NADP+): adhC (REMIM1_CH02800).
- Acyl-[acyl-carrier protein] => Acyl phosphate. Acyl-[acyl-carrier protein] + Orthophosphate <=> Acyl phosphate + Acyl-carrier protein (R12240, EC 2.3.1.274). Catalysed by phosphate acyltransferase: plsX (REMIM1_CH01548).

Name of this pathway: Glycerolipid metabolism - Rhizobium etli bv. mimosae Mim1
KEGG pathway rel00561
Class: Metabolism > Lipid metabolism
